A KEGG organism pathway
Organism: Erysipelothrix larvae (Prokaryotes > Bacteria > other Bacillota > Erysipelothrix)
Projected from a reference pathway through KEGG orthologs, so not all of it need apply to this organism.

[Reactions]
Adenylyl-[sulfur-carrier protein] => Thiocarboxy-[sulfur-carrier protein]. [Enzyme]-S-sulfanylcysteine + Adenylyl-[sulfur-carrier protein] + Reduced acceptor <=> AMP + Thiocarboxy-[sulfur-carrier protein] + [Enzyme]-cysteine + Acceptor (R07461, EC 2.8.1.4). Catalysed by tRNA uracil 4-sulfurtransferase: AOC36_05815.
Thiamin monophosphate => Thiamine. Thiamin monophosphate + H2O <=> Thiamine + Orthophosphate (R02135, EC 3.1.3.100). Catalysed by ribosome biogenesis GTPase / thiamine phosphate phosphatase: AOC36_05410.
Thiamine => Thiamin diphosphate. ATP + Thiamine <=> AMP + Thiamin diphosphate (R00619, EC 2.7.6.2). Catalysed by thiamine pyrophosphokinase: AOC36_05400.
Thiamin diphosphate => Thiamin monophosphate. Thiamin diphosphate + H2O <=> Thiamin monophosphate + Orthophosphate (R00615, EC 3.6.1.-). Catalysed by ribosome biogenesis GTPase / thiamine phosphate phosphatase: AOC36_05410.
Thiamin diphosphate => Thiamin triphosphate. Thiamin diphosphate + ADP <=> Thiamin triphosphate + AMP (R11319, EC 2.7.4.3). Catalysed by adenylate kinase: AOC36_06100.
D-Glyceraldehyde 3-phosphate + Pyruvate => 1-Deoxy-D-xylulose 5-phosphate. Pyruvate + D-Glyceraldehyde 3-phosphate <=> 1-Deoxy-D-xylulose 5-phosphate + CO2 (R05636, EC 2.2.1.7). Catalysed by 1-deoxy-D-xylulose-5-phosphate synthase: AOC36_04890, AOC36_02315.
[Enzyme]-cysteine + L-Cysteine => [Enzyme]-S-sulfanylcysteine. [Enzyme]-cysteine + L-Cysteine <=> [Enzyme]-S-sulfanylcysteine + L-Alanine (R07460, EC 2.8.1.7). Catalysed by cysteine desulfurase: AOC36_05820.

Name of this pathway: Thiamine metabolism - Erysipelothrix larvae
KEGG pathway erl00730
Class: Metabolism > Metabolism of cofactors and vitamins
